EMBL GEMs Alkalispirochaeta odontotermitis JC202: Alanine and Aspartate Metabolism
Organism: Alkalispirochaeta odontotermitis JC202
5 reactions and 9 genes.
The model file names no subsystems; reactions are grouped by the subsystem or pathway that their identifiers have in BiGG, VMH, KEGG or MetaCyc, so a group may be only a fragment of its pathway.

reaction | equation | compartment | EC | gene rule | PMID
L-alanine transaminase | 2-Oxoglutarate + L-Alanine <=> L-Glutamate + Pyruvate | cytosol | 2.6.1.2 | WP_037563419.1 or WP_037565276.1 | -
Aspartate transaminase | 2-Oxoglutarate + L-Aspartate <=> L-Glutamate + Oxaloacetate | cytosol | 2.6.1.1 | WP_037563381.1 or WP_037565276.1 or WP_037565367.1 or WP_052080268.1 | -
Asparagine synthase (glutamine-hydrolysing) | L-Aspartate + ATP + L-Glutamine + H2O => AMP + L-Asparagine + L-Glutamate + H+ + Diphosphate | cytosol | 6.3.5.4 | WP_037562250.1 | -
L-aspartase | L-Aspartate => Fumarate + Ammonium | cytosol | 4.3.1.1 | WP_037560953.1 or WP_037561115.1 | -
D-Amino acid dehydrogenase | D-Alanine + Flavin adenine dinucleotide oxidized + H2O => Flavin adenine dinucleotide reduced + Ammonium + Pyruvate | cytosol | 1.4.99.1 | WP_037561728.1 | -

Genes: WP_037563419.1, WP_037565276.1, WP_037562250.1, WP_037560953.1, WP_037561115.1, WP_037563381.1, WP_037565367.1, WP_052080268.1, WP_037561728.1